AMP biosynthesis via de novo pathway in Tychaedon coryphoeus

Class: Purine metabolism. Proteins placed by automatic annotation (unreviewed entries).

Sub-pathway: AMP from IMP
Step 1 of 2: adenylosuccinate synthase (EC 6.3.4.4). Genes: Adss (CERCOR_R06163, A0A851QPJ5)
  IMP + L-aspartate + GTP = N(6)-(1,2-dicarboxyethyl)-AMP + GDP + phosphate + 2 H(+) [RHEA:15753]
Step 2 of 2: adenylosuccinate lyase (EC 4.3.2.2). Genes: Adsl (CERCOR_R04514, A0A851QRX9)
  (2S)-2-[5-amino-1-(5-phospho-beta-D-ribosyl)imidazole-4-carboxamido]succinate = 5-amino-1-(5-phospho-beta-D-ribosyl)imidazole-4-carboxamide + fumarate [RHEA:23920]
  N(6)-(1,2-dicarboxyethyl)-AMP = fumarate + AMP [RHEA:16853]
